Fatty acid biosynthesis in Falsiruegeria litorea R37

Class: Lipid metabolism. Proteins placed by automatic annotation (unreviewed entries).

Member: enoyl-[acyl-carrier-protein] reductase (NADH) (EC 1.3.1.9). Genes: fabI_1 (TRL7639_00788, A0A1Y5RWE3), fabI_2 (TRL7639_02262, A0A1Y5SL19)
  a 2,3-saturated acyl-[ACP] + NAD(+) = a (2E)-enoyl-[ACP] + NADH + H(+) [RHEA:10240]
Member: beta-ketoacyl-[acyl-carrier-protein] synthase III (EC 2.3.1.180). Genes: fabH_2 (TRL7639_02321, A0A1Y5SMB5)
  malonyl-[ACP] + acetyl-CoA + H(+) = 3-oxobutanoyl-[ACP] + CO2 + CoA [RHEA:12080]
Member: 3-hydroxyacyl-[acyl-carrier-protein] dehydratase (EC 4.2.1.59). Genes: fabA (TRL7639_00791, A0A1Y5RSL4)
  a (3R)-hydroxyacyl-[ACP] = a (2E)-enoyl-[ACP] + H2O [RHEA:13097]
Member: 3-oxoacyl-[acyl-carrier-protein] reductase (EC 1.1.1.100). Genes: fabG_5 (TRL7639_02404, A0A1Y5STI5)
  a (3R)-hydroxyacyl-[ACP] + NADP(+) = a 3-oxoacyl-[ACP] + NADPH + H(+) [RHEA:17397]
Member: beta-ketoacyl-[acyl-carrier-protein] synthase I (EC 2.3.1.41); beta-ketoacyl-[acyl-carrier-protein] synthase II (EC 2.3.1.179). Genes: fabF_2 (TRL7639_02400, A0A1Y5SQK2)
  a fatty acyl-[ACP] + malonyl-[ACP] + H(+) = a 3-oxoacyl-[ACP] + holo-[ACP] + CO2 [RHEA:22836]
  (9Z)-hexadecenoyl-[ACP] + malonyl-[ACP] + H(+) = 3-oxo-(11Z)-octadecenoyl-[ACP] + holo-[ACP] + CO2 [RHEA:55040]
Other members. Genes: accB (TRL7639_01209, A0A1Y5S4G3), acpP_2 (TRL7639_02403, A0A1Y5SNM3)
